A KEGG organism pathway
Organism: Nonomuraea phyllanthi (Prokaryotes > Bacteria > Actinomycetota > Nonomuraea)
Derived from the reference map by orthology, which does not show that the pathway is active here.

[Reactions]
- epsilon-Caprolactone => 6-Hydroxyhexanoic acid. epsilon-Caprolactone + H2O <=> 6-Hydroxyhexanoic acid (R03751, EC 3.1.1.17). Catalysed by gluconolactonase: GBF35_51320.
- 5-Carboxy-2-pentenoyl-CoA => (3S)-3-Hydroxyadipyl-CoA. 5-Carboxy-2-pentenoyl-CoA + H2O <=> (3S)-3-Hydroxyadipyl-CoA (R06942, EC 4.2.1.17). Catalysed by enoyl-CoA hydratase: GBF35_43060.

This pathway is Caprolactam degradation - Nonomuraea phyllanthi.
KEGG pathway now00930
Class: Metabolism > Xenobiotics biodegradation and metabolism
